Solute transport > carrier-mediated transport > MFS superfamily > OCT family > organic cation transporter (OCT)
Oryza brachyantha, MapMan bin assignment (PLAZA 5.0)

Identifier: 24.2.2.3.2
Parent bin: Solute transport > carrier-mediated transport > MFS superfamily > OCT family

Genes assigned to this bin (4):
- LOC102701280 (organic cation/carnitine transporter 2-like)
- OB04G31670
- OB04G33240
- OB07G24430
